Organism: Aliiroseovarius crassostreae. Proteins placed by automatic annotation (unreviewed entries).

Sub-pathway: L-ornithine and urea from L-arginine
Step 1 of 1: arginase (EC 3.5.3.1). Genes: AKJ29_00505 (A0A0P7KL43)
  L-arginine + H2O = urea + L-ornithine [RHEA:20569]

Pathway: urea cycle (nitrogen metabolism) in Aliiroseovarius crassostreae.
